Organism: Homo sapiens
Evidence: text mining, prediction, high-throughput screens or automatic expansion of pathway diagrams; not curated as such by hand

Text-mined or predicted regulation:
- AKT1 (RAC-alpha serine/threonine-protein kinase) acts on [this gene product] [REACH; PMID 34956089]
- CCL18 (C-C motif chemokine 18) acts on [this gene product] [REACH; PMID 26457987]
- CSNK1E (Casein kinase I isoform epsilon) acts on [this gene product] [NetworKIN; PMID 17570479]
- EGF (Pro-epidermal growth factor) acts on [this gene product] [BEL-Large-Corpus; PMID 17081983]
- EGFR (Epidermal growth factor receptor) acts on [this gene product] [REACH; PMID 22145100]
- HIF1A (Hypoxia-inducible factor 1-alpha) induces transcription of [this gene product] [ExTRI, GEREDB, PAZAR, DoRothEA confidence D; PMID 14729612, 22116304, 23526365, 21447827]
- EPAS1 (Endothelial PAS domain-containing protein 1) induces transcription of [this gene product] [GEREDB, HOCOMOCO, PAZAR, DoRothEA confidence C; PMID 18508787]
- HR (Lysine-specific demethylase hairless) induces transcription of [this gene product] [ExTRI; PMID 11237058]
- MBD1 (Methyl-CpG-binding domain protein 1) induces transcription of [this gene product] [ExTRI; PMID 19781662]
- MTF1 (Metal regulatory transcription factor 1) induces transcription of [this gene product] [GEREDB; PMID 16221973]
- PPARG (Peroxisome proliferator-activated receptor gamma) induces transcription of [this gene product] [GEREDB; PMID 10676663]
- Transcription factors without a cited paper, each regulates transcription of [this gene product]: ASCL1, ESRRA, ETV1, FLI1, GRHL2, HSF1, MBD4, STAT5B, TFAP2A, TFAP4 [ReMap, DoRothEA confidence D]; CEBPA, CTCF, ESR1, FOXA1, GATA2, GATA3, HNF4A, STAT1, TFAP2C [PAZAR, DoRothEA confidence D]; CEBPB, SMARCB1, STAT3 [ENCODE-proximal]; E2F1 [ENCODE-proximal, PAZAR, ReMap, DoRothEA confidence B]; FOS [JASPAR, PAZAR, DoRothEA confidence C]; FOSL2 [ARACNe-GTEx, HOCOMOCO, JASPAR, ReMap, DoRothEA confidence B]; FOXP1 [HOCOMOCO, PAZAR, DoRothEA confidence C]; JUND [HOCOMOCO, JASPAR, ReMap, DoRothEA confidence C]; KLF4 [ARACNe-GTEx, HOCOMOCO, ReMap, DoRothEA confidence B]; SPI1 [HOCOMOCO, JASPAR, PAZAR, DoRothEA confidence C]; SPIB [HOCOMOCO, ReMap, DoRothEA confidence C]; VDR [PAZAR, ReMap, DoRothEA confidence B]; ZHX2 [ARACNe-GTEx, ReMap, DoRothEA confidence C]
- Phosphorylation at Thr328 by EGF [BEL-Large-Corpus; PMID 17081983]
- Phosphorylation at Ser332 by EGF [BEL-Large-Corpus; PMID 17081983]
- Phosphorylation at Ser336 by CSNK1E [KEA; PMID 17570479]
- Phosphorylation at Ser342 by GSK3B [REACH; PMID 20416281, 26125440]
- Phosphorylation at Thr346 by CCL18 [REACH; PMID 26457987]; EGFR [REACH; PMID 22145100]; AKT1 [REACH; PMID 34956089]
- Phosphorylation at Ser352 by GSK3B [REACH; PMID 20416281, 26125440]
- Phosphorylation at Ser362 by GSK3B [REACH; PMID 20416281, 26125440]

Target: NDRG1
Identifier: Q92597
Protein name: Protein NDRG1